AGORA2 Holdemania massiliensis AP2: Glutamate metabolism
Organism: Holdemania massiliensis AP2
5 reactions and 5 genes.
Reactions are grouped by the subsystem they have in other AGORA2 strains.

1. glutamate racemase, EC 5.1.1.3
   D-Glutamate <=> L-glutamate  (cytoplasm)
   Genes: BN162_RS17655
   MetaNetX MNXR31606

2. Glutamine Synthetase, EC 6.3.1.2
   ATP + L-glutamate + Ammonium => ADP + L-glutamine + H+ + phosphate  (cytoplasm)
   Genes: BN162_RS04825
   Rhea 16172; KEGG R00253; MetaNetX MNXR100024

3. glutaminase, EC 1.4.1.13, 1.4.7.1, 3.5.1.2, 3.5.1.38, 4.3.3.6, 6.3.4.2, 6.3.5.2, 6.3.5.4, 6.3.5.5
   L-glutamine + H2O => L-glutamate + Ammonium  (cytoplasm)
   Genes: BN162_RS01785
   Rhea 15892; KEGG R00256; MetaNetX MNXR100030

4. glutamate dehydrogenase (NADP), EC 1.4.1.4
   L-glutamate + H2O + NADP+ <=> 2-Oxoglutarate + H+ + NADPH + Ammonium  (cytoplasm)
   Genes: BN162_RS11970
   MetaNetX MNXR82980

5. L-Glutamate:NADP+ oxidoreductase (transaminating), EC 1.4.1.13
   2 L-glutamate + NADP+ <=> 2-Oxoglutarate + L-glutamine + H+ + NADPH  (cytoplasm)
   Genes: BN162_RS02055 and unknown gene
   MetaNetX MNXR31609